Pathway: Amino sugar and nucleotide sugar metabolism - Dipodomys merriami (Merriam's kangaroo rat)
KEGG pathway dmer00520
Organism: Dipodomys merriami (Merriam's kangaroo rat) (Eukaryotes > Animals > Mammals > Rodents)
Genes are placed on KEGG's reference pathway by orthology. The organism may not use every step.
Only part of this genome's gene assignments is listed here.
Class: Metabolism > Glycan biosynthesis and metabolism

UDP-GlcNAc biosynthesis, eukaryotes, Fru-6P => UDP-GlcNAc (module M00892, complete in this genome):
Step 1: D-Fructose 6-phosphate => D-Glucosamine 6-phosphate. L-Glutamine + D-Fructose 6-phosphate <=> L-Glutamate + D-Glucosamine 6-phosphate (R00768, EC 2.6.1.16). Catalysed by glutamine---fructose-6-phosphate transaminase (isomerizing): Gfpt2 (138807958), Gfpt1 (138815204), 138819776.
Step 2: D-Glucosamine 6-phosphate => N-Acetyl-D-glucosamine 6-phosphate. Acetyl-CoA + D-Glucosamine 6-phosphate <=> CoA + N-Acetyl-D-glucosamine 6-phosphate (R02058, EC 2.3.1.4). Catalysed by glucosamine-phosphate N-acetyltransferase: 138815812, Gnpnat1 (138834651).
Step 3: N-Acetyl-D-glucosamine 6-phosphate <=> N-Acetyl-alpha-D-glucosamine 1-phosphate (R08193, EC 5.4.2.3). Catalysed by phosphoacetylglucosamine mutase: Pgm3 (138819072).
Step 4: N-Acetyl-alpha-D-glucosamine 1-phosphate => UDP-N-acetyl-alpha-D-glucosamine. UTP + N-Acetyl-alpha-D-glucosamine 1-phosphate <=> Diphosphate + UDP-N-acetyl-alpha-D-glucosamine (R00416, EC 2.7.7.23). Catalysed by UDP-N-acetylglucosamine/UDP-N-acetylgalactosamine diphosphorylase: Uap1l1 (138822337), Uap1 (138835713).

UDP-Glc biosynthesis, Glc => UDP-Glc (module M00549, complete in this genome):
Step 1: alpha-D-Glucose => alpha-D-Glucose 6-phosphate. ATP + alpha-D-Glucose <=> ADP + alpha-D-Glucose 6-phosphate (R01786, EC 2.7.1.1, 2.7.1.2). Catalysed by hexokinase: Hk2 (138804674), Hk1 (138826028), Hkdc1 (138826029), Hk3 (138837593); glucokinase: Gck (138822065).
Step 2: alpha-D-Glucose 6-phosphate <=> D-Glucose 1-phosphate. D-Glucose 1-phosphate <=> alpha-D-Glucose 6-phosphate (R00959, EC 5.4.2.2). Catalysed by phosphoglucomutase: Pgm1 (138815148), 138815313; phosphoglucomutase / phosphopentomutase: Pgm2 (138820679).
Step 3: D-Glucose 1-phosphate <=> UDP-glucose. UTP + D-Glucose 1-phosphate <=> Diphosphate + UDP-glucose (R00289, EC 2.7.7.9). Catalysed by UTP--glucose-1-phosphate uridylyltransferase: 138815256, 138839050.

UDP-Gal biosynthesis, Gal => UDP-Gal (module M00554, complete in this genome):
Step 1: alpha-D-Galactose => alpha-D-Galactose 1-phosphate. ATP + alpha-D-Galactose <=> ADP + alpha-D-Galactose 1-phosphate (R01092, EC 2.7.1.6). Catalysed by galactokinase: Galk1 (138807335).
Step 2: alpha-D-Galactose 1-phosphate <=> UDP-alpha-D-galactose. UDP-glucose + alpha-D-Galactose 1-phosphate <=> D-Glucose 1-phosphate + UDP-alpha-D-galactose (R00955, EC 2.7.7.12). Catalysed by UDPglucose--hexose-1-phosphate uridylyltransferase: Galt (138818146).

GDP-Man biosynthesis, Man => GDP-Man (module M01015, complete in this genome):
Step 1: D-Mannose => D-Mannose 6-phosphate. ATP + D-Mannose <=> ADP + D-Mannose 6-phosphate (R01326, EC 2.7.1.1). Catalysed by hexokinase: Hk2, Hk1, Hkdc1, Hk3.
Step 2: D-Mannose 6-phosphate <=> D-Mannose 1-phosphate (R01818, EC 5.4.2.8). Catalysed by phosphomannomutase: Pmm1 (138811798), Pmm2 (138814550).
Step 3: D-Mannose 1-phosphate <=> GDP-mannose. Reaction R00885.

UDP-Xyl/L-Ara biosynthesis, UDP-Glc => UDP-Xyl => UDP-L-Ala (module M00997, partly present):
Step 1: UDP-glucose => UDP-glucuronate. UDP-glucose + H2O + 2 NAD+ <=> UDP-glucuronate + 2 NADH + 2 H+ (R00286, EC 1.1.1.22). Catalysed by UDPglucose 6-dehydrogenase: Ugdh (138821090).
Step 2: UDP-glucuronate => UDP-D-xylose. UDP-glucuronate <=> UDP-D-xylose + CO2 (R01384, EC 4.1.1.35). Catalysed by UDP-glucuronate decarboxylase: Uxs1 (138804337).
Step 3: UDP-D-xylose <=> UDP-L-arabinose. Reaction R01473.

Further reactions:
- N-Acetyl-alpha-D-galactosamine 1-phosphate <=> UDP-N-acetyl-D-galactosamine. UTP + N-Acetyl-alpha-D-galactosamine 1-phosphate <=> Diphosphate + UDP-N-acetyl-D-galactosamine (R10183, EC 2.7.7.83). Catalysed by UDP-N-acetylglucosamine/UDP-N-acetylgalactosamine diphosphorylase: Uap1l1, Uap1.
- N-Acetyl-D-glucosamine => N-Acetyl-D-glucosamine 6-phosphate. ATP + N-Acetyl-D-glucosamine <=> ADP + N-Acetyl-D-glucosamine 6-phosphate (R01201, EC 2.7.1.59). Catalysed by N-acetylglucosamine kinase: Nagk (138804618).
- D-Fructose 6-phosphate <=> D-Mannose 6-phosphate. D-Mannose 6-phosphate <=> D-Fructose 6-phosphate (R00772, EC 5.3.1.8). Catalysed by mannose-6-phosphate isomerase: Mpi (138841905).
- UDP-glucose <=> UDP-alpha-D-galactose (R00291, EC 5.1.3.2). Catalysed by UDP-glucose 4-epimerase: Gale (138838307).
- L-Fucose 1-phosphate <=> GDP-L-fucose. GTP + L-Fucose 1-phosphate <=> Diphosphate + GDP-L-fucose (R01951, EC 2.7.7.30). Catalysed by fucose-1-phosphate guanylyltransferase: Fpgt (138816980).
- Chitin => N-Acetyl-D-glucosamine. Chitin + H2O <=> N-Acetyl-D-glucosamine + Chitin (R01206, EC 3.2.1.14). Catalysed by chitinase: Chia (138816499), Chit1 (138841163).
- N-Acetyl-D-glucosamine <=> N-Acetyl-D-mannosamine (R01207, EC 5.1.3.8). Catalysed by N-acylglucosamine 2-epimerase: Renbp (138839976).
- N-Acetyl-D-mannosamine => N-Acetyl-D-mannosamine 6-phosphate. ATP + N-Acetyl-D-mannosamine <=> ADP + N-Acetyl-D-mannosamine 6-phosphate (R02705, EC 2.7.1.60). Catalysed by bifunctional UDP-N-acetylglucosamine 2-epimerase / N-acetylmannosamine kinase: Gne (138818724).
- N-Acetyl-D-glucosamine 6-phosphate => D-Glucosamine 6-phosphate. N-Acetyl-D-glucosamine 6-phosphate + H2O <=> D-Glucosamine 6-phosphate + Acetate (R02059, EC 3.5.1.25). Catalysed by N-acetylglucosamine-6-phosphate deacetylase: 138814632.
- D-Glucosamine => D-Glucosamine 6-phosphate. ATP + D-Glucosamine <=> ADP + D-Glucosamine 6-phosphate (R01961, EC 2.7.1.1). Catalysed by hexokinase: Hk2, Hk1, Hkdc1, Hk3.
- Chitin => Chitobiose. Chitin + H2O <=> Chitobiose + Chitin (R02334, EC 3.2.1.14). Catalysed by chitinase: Chia, Chit1.
- Chitobiose => N-Acetyl-D-glucosamine. Chitobiose + H2O <=> 2 N-Acetyl-D-glucosamine (R00022, EC 3.2.1.52). Catalysed by hexosaminidase: Hexb (138833006), Hexa (138841937).
- alpha-D-Glucose 6-phosphate <=> beta-D-Fructose 6-phosphate (R02740, EC 5.3.1.9). Catalysed by glucose-6-phosphate isomerase: Gpi (138811062).
- alpha-D-Glucose 6-phosphate <=> D-Fructose 6-phosphate (R13199, EC 5.3.1.9). Catalysed by glucose-6-phosphate isomerase: Gpi.
- D-Fructose => D-Fructose 6-phosphate. ATP + D-Fructose <=> ADP + D-Fructose 6-phosphate (R00760, EC 2.7.1.1). Catalysed by hexokinase: Hk2, Hk1, Hkdc1, Hk3.
- N-Acetyl-D-galactosamine => N-Acetyl-alpha-D-galactosamine 1-phosphate. N-Acetyl-D-galactosamine + ATP <=> N-Acetyl-alpha-D-galactosamine 1-phosphate + ADP (R08967, EC 2.7.1.157). Catalysed by N-acetylgalactosamine kinase: 138804122.

Modules complete in this genome:
- UDP-Glc biosynthesis, Glc => UDP-Glc (M00549)
- UDP-Gal biosynthesis, Gal => UDP-Gal (M00554)
- UDP-GlcNAc biosynthesis, eukaryotes, Fru-6P => UDP-GlcNAc (M00892)
- UDP-GlcNAc biosynthesis, GlcNAc => UDP-GlcNAc (M01003)
- GDP-Man biosynthesis, Man => GDP-Man (M01015)
- GDP-Man biosynthesis, Fru-6P => GDP-Man (M01000)
